A KEGG organism pathway
Organism: Numida meleagris (helmeted guineafowl) (Eukaryotes > Animals > Birds > Galliformes)
The steps and any description are KEGG's general ones. This genome's genes are matched to them by orthology.

Reaction sequence 1
(1) Uracil <=> 5,6-Dihydrouracil. 5,6-Dihydrouracil + NADP+ <=> Uracil + NADPH + H+ (R00978, EC 1.3.1.2). Catalysed by dihydropyrimidine dehydrogenase (NADP+): DPYD (110402541).
(2) 5,6-Dihydrouracil <=> 3-Ureidopropionate. 5,6-Dihydrouracil + H2O <=> 3-Ureidopropionate (R02269, EC 3.5.2.2). Catalysed by dihydropyrimidinase: DPYS (110393343).
(3) 3-Ureidopropionate => beta-Alanine. 3-Ureidopropionate + H2O <=> beta-Alanine + CO2 + Ammonia (R00905, EC 3.5.1.6). Catalysed by beta-ureidopropionase: UPB1 (110406401).
(4) New starting compound: Thymine <=> (R)-5,6-Dihydrothymine. (R)-5,6-Dihydrothymine + NADP+ <=> Thymine + NADPH + H+ (R01415, EC 1.3.1.2). Catalysed by dihydropyrimidine dehydrogenase (NADP+): DPYD.
(5) (R)-5,6-Dihydrothymine <=> (R)-3-Ureidoisobutyrate. (R)-5,6-Dihydrothymine + H2O <=> (R)-3-Ureidoisobutyrate (R03055, EC 3.5.2.2). Catalysed by dihydropyrimidinase: DPYS.
(6) (R)-3-Ureidoisobutyrate => (R)-3-Amino-2-methylpropanoate. (R)-3-Ureidoisobutyrate + H2O <=> (R)-3-Amino-2-methylpropanoate + CO2 + Ammonia (R04666, EC 3.5.1.6). Catalysed by beta-ureidopropionase: UPB1.

Reaction sequence 2
(1) UDP => dUDP. dUDP + Thioredoxin disulfide + H2O <=> Thioredoxin + UDP (R02018, EC 1.17.4.1). Catalysed by ribonucleoside-diphosphate reductase subunit M1: RRM1 (110392111); ribonucleoside-diphosphate reductase subunit M2: RRM2B (110393093), RRM2 (110396768).
(2) dUDP <=> dUTP. ATP + dUDP <=> ADP + dUTP (R02331, EC 2.7.4.6). Catalysed by nucleoside-diphosphate kinase: NME6 (110392176), NME7 (110399934), 110405774, NME3 (110405775), NME2 (110407150), 110407151; adenylate/nucleoside-diphosphate kinase: AK9 (110395424).
(3) dUTP => dUMP. dUTP + H2O <=> dUMP + Diphosphate (R02100, EC 3.6.1.23). Catalysed by dUTP diphosphatase: DUT (110403703).
(4) dUMP => dTMP. dUMP + 5,10-Methylenetetrahydrofolate <=> Dihydrofolate + dTMP (R02101, EC 2.1.1.45). Catalysed by thymidylate synthase: TYMS (110393312).
(5) dTMP => dTDP. ATP + dTMP <=> ADP + dTDP (R02094, EC 2.7.4.9). Catalysed by dTMP kinase: DTYMK (110398208).
(6) dTDP <=> dTTP. ATP + dTDP <=> ADP + dTTP (R02093, EC 2.7.4.6). Catalysed by nucleoside-diphosphate kinase: NME6, NME7, 110405774, NME3, NME2, 110407151; adenylate/nucleoside-diphosphate kinase: AK9.

Reaction sequence 3
(1) UMP <=> UDP. ATP + UMP <=> ADP + UDP (R00158, EC 2.7.4.14). Catalysed by UMP-CMP kinase: CMPK1 (110402518); UMP-CMP kinase 2, mitochondrial: CMPK2 (110396705).
(2) UDP <=> UTP. ATP + UDP <=> ADP + UTP (R00156, EC 2.7.4.6). Catalysed by nucleoside-diphosphate kinase: NME6, NME7, 110405774, NME3, NME2, 110407151; adenylate/nucleoside-diphosphate kinase: AK9.
(3) UTP => CTP. ATP + UTP + Ammonia <=> ADP + Orthophosphate + CTP (R00571, EC 6.3.4.2). Catalysed by CTP synthase: CTPS1 (110387335), CTPS2 (110404917). Alternatively: ATP + UTP + L-Glutamine + H2O <=> ADP + Orthophosphate + CTP + L-Glutamate (R00573, EC 6.3.4.2). Catalysed by CTP synthase: CTPS1, CTPS2.
(4) CTP <=> CDP. ATP + CDP <=> ADP + CTP (R00570, EC 2.7.4.6). Catalysed by nucleoside-diphosphate kinase: NME6, NME7, 110405774, NME3, NME2, 110407151; adenylate/nucleoside-diphosphate kinase: AK9.

Reaction sequence 4
(1) ADP => dADP. dADP + Thioredoxin disulfide + H2O <=> Thioredoxin + ADP (R02017, EC 1.17.4.1). Catalysed by ribonucleoside-diphosphate reductase subunit M1: RRM1; ribonucleoside-diphosphate reductase subunit M2: RRM2B, RRM2.
(2) dADP => dATP. ATP + dADP <=> ADP + dATP (R01137, EC 2.7.4.6). Catalysed by nucleoside-diphosphate kinase: NME6, NME7, 110405774, NME3, NME2, 110407151; adenylate/nucleoside-diphosphate kinase: AK9.
(3) New starting compound: GDP => dGDP. dGDP + Thioredoxin disulfide + H2O <=> GDP + Thioredoxin (R02019, EC 1.17.4.1). Catalysed by ribonucleoside-diphosphate reductase subunit M1: RRM1; ribonucleoside-diphosphate reductase subunit M2: RRM2B, RRM2.
(4) dGDP => dGTP. ATP + dGDP <=> ADP + dGTP (R01857, EC 2.7.4.6). Catalysed by nucleoside-diphosphate kinase: NME6, NME7, 110405774, NME3, NME2, 110407151; adenylate/nucleoside-diphosphate kinase: AK9.
(5) New starting compound: CDP => dCDP. dCDP + Thioredoxin disulfide + H2O <=> Thioredoxin + CDP (R02024, EC 1.17.4.1). Catalysed by ribonucleoside-diphosphate reductase subunit M1: RRM1; ribonucleoside-diphosphate reductase subunit M2: RRM2B, RRM2.
(6) dCDP <=> dCTP. ATP + dCDP <=> ADP + dCTP (R02326, EC 2.7.4.6). Catalysed by nucleoside-diphosphate kinase: NME6, NME7, 110405774, NME3, NME2, 110407151; adenylate/nucleoside-diphosphate kinase: AK9.
(7) New starting compound: UDP => dUDP. Reaction R02018 (RRM1, RRM2B, RRM2), as in step 1 of reaction sequence 2.
(8) dUDP <=> dUTP. Reaction R02331 (NME6, NME7, 110405774, NME3, NME2, 110407151, AK9), as in step 2 of reaction sequence 2.

Reaction sequence 5
(1) L-Glutamine => Carbamoyl phosphate. 2 ATP + L-Glutamine + HCO3- + H2O <=> 2 ADP + Orthophosphate + L-Glutamate + Carbamoyl phosphate (R00575, EC 6.3.5.5). Catalysed by carbamoyl-phosphate synthase / aspartate carbamoyltransferase / dihydroorotase: CAD (110396876).
(2) Carbamoyl phosphate => N-Carbamoyl-L-aspartate. Carbamoyl phosphate + L-Aspartate <=> Orthophosphate + N-Carbamoyl-L-aspartate (R01397, EC 2.1.3.2). Catalysed by carbamoyl-phosphate synthase / aspartate carbamoyltransferase / dihydroorotase: CAD.
(3) N-Carbamoyl-L-aspartate <=> (S)-Dihydroorotate. (S)-Dihydroorotate + H2O <=> N-Carbamoyl-L-aspartate (R01993, EC 3.5.2.3). Catalysed by carbamoyl-phosphate synthase / aspartate carbamoyltransferase / dihydroorotase: CAD.
(4) (S)-Dihydroorotate <=> Orotate. (S)-Dihydroorotate + Quinone <=> Orotate + Hydroquinone (R01868, EC 1.3.5.2). Catalysed by dihydroorotate dehydrogenase: DHODH (110404156).
(5) Orotate + 5-Phospho-alpha-D-ribose 1-diphosphate <=> Orotidine 5'-phosphate. Orotidine 5'-phosphate + Diphosphate <=> Orotate + 5-Phospho-alpha-D-ribose 1-diphosphate (R01870, EC 2.4.2.10). Catalysed by uridine monophosphate synthetase: UMPS (110400373).
(6) Orotidine 5'-phosphate => UMP. Orotidine 5'-phosphate <=> UMP + CO2 (R00965, EC 4.1.1.23). Catalysed by uridine monophosphate synthetase: UMPS.

Further reactions
  UMP => Uridine. UMP + H2O <=> Uridine + Orthophosphate (R00963, EC 3.1.3.5). Catalysed by 5'-nucleotidase: NT5C1A (110387519), 110396191, NT5C2 (110400520), 110401769, NT5M (110405816), NT5C (110407511); 5'-nucleotidase: NT5E (110397051).
  Uridine => UMP. ATP + Uridine <=> ADP + UMP (R00964, EC 2.7.1.48). Catalysed by uridine kinase: 110396407, UCK2 (110402676), UCK1 (110407052), UCKL1 (110407986).
  Uracil <=> Pseudouridine 5'-phosphate. Uracil + D-Ribose 5-phosphate <=> Pseudouridine 5'-phosphate + H2O (R01055, EC 4.2.1.70). Catalysed by pseudouridylate synthase / pseudouridine kinase: 110394391.
  Uridine => UMP. UTP + Uridine <=> UDP + UMP (R00967). Catalysed by uridine kinase: 110396407, UCK2, UCK1, UCKL1.
  Uridine => UMP. GTP + Uridine <=> GDP + UMP (R00968, EC 2.7.1.48). Catalysed by uridine kinase: 110396407, UCK2, UCK1, UCKL1.
  Uridine => UMP. ITP + Uridine <=> IDP + UMP (R00970). Catalysed by uridine kinase: 110396407, UCK2, UCK1, UCKL1.
  Uridine <=> Uracil. Uridine + Orthophosphate <=> Uracil + alpha-D-Ribose 1-phosphate (R01876, EC 2.4.2.3). Catalysed by uridine phosphorylase: UPP1 (110394502), UPP2 (110399302).
  Uridine => UMP. dGTP + Uridine <=> dGDP + UMP (R01880). Catalysed by uridine kinase: 110396407, UCK2, UCK1, UCKL1.
  Uridine => UMP. dTTP + Uridine <=> dTDP + UMP (R02097). Catalysed by uridine kinase: 110396407, UCK2, UCK1, UCKL1.
  Uridine => UMP. dCTP + Uridine <=> dCDP + UMP (R02327). Catalysed by uridine kinase: 110396407, UCK2, UCK1, UCKL1.
  Uridine => UMP. dUTP + Uridine <=> dUDP + UMP (R02332). Catalysed by uridine kinase: 110396407, UCK2, UCK1, UCKL1.
  UDP => UMP. UDP + H2O <=> UMP + Orthophosphate (R00155, EC 3.6.1.5, 3.6.1.6). Catalysed by apyrase: ENTPD3 (110393876), ENTPD1 (110399890), 110406879, 110406881, 110406882; ectonucleoside triphosphate diphosphohydrolase 5/6: ENTPD6 (110395638), ENTPD5 (110400927); soluble calcium-activated nucleotidase 1: CANT1 (110407357); ectonucleoside triphosphate diphosphohydrolase 4: ENTPD4 (110387090).
  dUMP => dUDP. ATP + dUMP <=> ADP + dUDP (R02098, EC 2.7.4.9). Catalysed by dTMP kinase: DTYMK.
  dUMP => Deoxyuridine. dUMP + H2O <=> Deoxyuridine + Orthophosphate (R02102, EC 3.1.3.5, 3.1.3.89). Catalysed by 5'-nucleotidase: NT5C1A, 110396191, NT5C2, 110401769, NT5M, NT5C; 5'-deoxynucleotidase: HDDC2 (110395329); 5'-nucleotidase: NT5E.
  Deoxyuridine => dUMP. ATP + Deoxyuridine <=> ADP + dUMP (R02099, EC 2.7.1.21). Catalysed by thymidine kinase: TK2 (110404269), TK1 (110407434).
  Deoxyuridine <=> Uracil. Deoxyuridine + Orthophosphate <=> Uracil + 2-Deoxy-D-ribose 1-phosphate (R02484, EC 2.4.2.3, 2.4.2.4). Catalysed by uridine phosphorylase: UPP1, UPP2; thymidine phosphorylase: TYMP (110391421).
  dTMP => Thymidine. dTMP + H2O <=> Thymidine + Orthophosphate (R01569, EC 3.1.3.5, 3.1.3.89). Catalysed by 5'-nucleotidase: NT5C1A, 110396191, NT5C2, 110401769, NT5M, NT5C; 5'-deoxynucleotidase: HDDC2; 5'-nucleotidase: NT5E.
  Thymidine => dTMP. ATP + Thymidine <=> ADP + dTMP (R01567, EC 2.7.1.21). Catalysed by thymidine kinase: TK2, TK1.
  Thymidine <=> Thymine + 2-Deoxy-D-ribose 1-phosphate. Thymidine + Orthophosphate <=> Thymine + 2-Deoxy-D-ribose 1-phosphate (R01570, EC 2.4.2.4). Catalysed by thymidine phosphorylase: TYMP.
  dTDP => dTMP. dTDP + H2O <=> dTMP + Orthophosphate (R02092, EC 3.6.1.5). Catalysed by apyrase: ENTPD3, ENTPD1, 110406879, 110406881, 110406882.
  dTTP => dTDP. dTTP + H2O <=> dTDP + Orthophosphate (R02095, EC 3.6.1.5). Catalysed by apyrase: ENTPD3, ENTPD1, 110406879, 110406881, 110406882.
  dTTP => dTMP. dTTP + H2O <=> dTMP + Diphosphate (R11323, EC 3.6.1.9, 3.6.1.-). Catalysed by ectonucleotide pyrophosphatase/phosphodiesterase family member 1/3: ENPP3 (110395304), ENPP1 (110396372); putative bifunctional nucleoside triphosphate pyrophosphatase / methyltransferase: ASMTL (110405883).
  UTP => UDP. UTP + H2O <=> UDP + Orthophosphate (R00159, EC 3.6.1.5). Catalysed by apyrase: ENTPD3, ENTPD1, 110406879, 110406881, 110406882.
  UTP => UMP. UTP + H2O <=> UMP + Diphosphate (R00662, EC 3.6.1.9, 3.6.1.-). Catalysed by ectonucleotide pyrophosphatase/phosphodiesterase family member 1/3: ENPP3, ENPP1; putative bifunctional nucleoside triphosphate pyrophosphatase / methyltransferase: ASMTL.
  CTP => CMP. CTP + H2O <=> CMP + Diphosphate (R00515, EC 3.6.1.9, 3.6.1.-). Catalysed by ectonucleotide pyrophosphatase/phosphodiesterase family member 1/3: ENPP3, ENPP1; putative bifunctional nucleoside triphosphate pyrophosphatase / methyltransferase: ASMTL.
  Cytidine => CMP. ATP + Cytidine <=> ADP + CMP (R00513, EC 2.7.1.48). Catalysed by uridine kinase: 110396407, UCK2, UCK1, UCKL1.
  CMP => Cytidine. CMP + H2O <=> Cytidine + Orthophosphate (R00511, EC 3.1.3.5, 3.1.3.91). Catalysed by 5'-nucleotidase: NT5C1A, 110396191, NT5C2, 110401769, NT5M, NT5C; 5'-nucleotidase: NT5E; 7-methylguanosine nucleotidase: NT5C3B (110388492), NT5C3A (110393216).
  Cytidine => CMP. UTP + Cytidine <=> UDP + CMP (R00516). Catalysed by uridine kinase: 110396407, UCK2, UCK1, UCKL1.
  CMP <=> CDP. ATP + CMP <=> ADP + CDP (R00512, EC 2.7.4.14). Catalysed by UMP-CMP kinase: CMPK1; UMP-CMP kinase 2, mitochondrial: CMPK2.
  CDP => CMP. CDP + H2O <=> CMP + Orthophosphate (R00514, EC 3.6.1.5). Catalysed by apyrase: ENTPD3, ENTPD1, 110406879, 110406881, 110406882.
  dCMP => dUMP. dCMP + H2O <=> dUMP + Ammonia (R01663, EC 3.5.4.12). Catalysed by dCMP deaminase: DCTD (110399173).
  dCMP => Deoxycytidine. dCMP + H2O <=> Deoxycytidine + Orthophosphate (R01664, EC 3.1.3.5, 3.1.3.89). Catalysed by 5'-nucleotidase: NT5C1A, 110396191, NT5C2, 110401769, NT5M, NT5C; 5'-deoxynucleotidase: HDDC2; 5'-nucleotidase: NT5E.
  Deoxycytidine => dCMP. ATP + Deoxycytidine <=> ADP + dCMP (R01666, EC 2.7.1.74). Catalysed by deoxycitidine/deoxyadenosine/deoxyguanosine kinase: DCK (110398815), 110405511.
  dCMP <=> dCDP. ATP + dCMP <=> ADP + dCDP (R01665, EC 2.7.4.14). Catalysed by UMP-CMP kinase: CMPK1; UMP-CMP kinase 2, mitochondrial: CMPK2.
  2'-Deoxy-5-hydroxymethylcytidine-5'-diphosphate => 2'-Deoxy-5-hydroxymethylcytidine-5'-triphosphate. 2'-Deoxy-5-hydroxymethylcytidine-5'-diphosphate + ATP <=> 2'-Deoxy-5-hydroxymethylcytidine-5'-triphosphate + ADP (R00139, EC 2.7.4.6). Catalysed by nucleoside-diphosphate kinase: NME6, NME7, 110405774, NME3, NME2, 110407151.
  Deoxycytidine => Deoxyuridine. Deoxycytidine + H2O <=> Deoxyuridine + Ammonia (R02485, EC 3.5.4.5). Catalysed by cytidine deaminase: CDA (110408515); cytidine deaminase: CDADC1 (110387803).
  Cytidine => CMP. GTP + Cytidine <=> GDP + CMP (R00517, EC 2.7.1.48). Catalysed by uridine kinase: 110396407, UCK2, UCK1, UCKL1.
  Cytidine => CMP. dATP + Cytidine <=> dADP + CMP (R01548). Catalysed by uridine kinase: 110396407, UCK2, UCK1, UCKL1.
  Cytidine => Uridine. Cytidine + H2O <=> Uridine + Ammonia (R01878, EC 3.5.4.5). Catalysed by cytidine deaminase: CDA; cytidine deaminase: CDADC1.
  Cytidine => CMP. dGTP + Cytidine <=> dGDP + CMP (R02091). Catalysed by uridine kinase: 110396407, UCK2, UCK1, UCKL1.
  Cytidine => CMP. dCTP + Cytidine <=> dCDP + CMP (R02371). Catalysed by uridine kinase: 110396407, UCK2, UCK1, UCKL1.
  Cytidine => CMP. dUTP + Cytidine <=> dUDP + CMP (R02372). Catalysed by uridine kinase: 110396407, UCK2, UCK1, UCKL1.
  CTP => CDP. CTP + H2O <=> CDP + Orthophosphate (R00569, EC 3.6.1.5). Catalysed by apyrase: ENTPD3, ENTPD1, 110406879, 110406881, 110406882.
  P1,P4-Bis(5'-uridyl) tetraphosphate => UTP. P1,P4-Bis(5'-uridyl) tetraphosphate + H2O <=> UTP + UMP (R00969, EC 3.6.1.17). Catalysed by bis(5'-nucleosidyl)-tetraphosphatase: NUDT2 (110389297).
  Pseudouridine => Pseudouridine 5'-phosphate. ATP + Pseudouridine <=> ADP + Pseudouridine 5'-phosphate (R03315, EC 2.7.1.83). Catalysed by pseudouridylate synthase / pseudouridine kinase: 110394391.

Compounds on the reference map, across all species
UDP; DNA; RNA; CMP; CTP; L-Glutamine; UTP; Urea; beta-Alanine; UMP; Uracil; CDP; 5-Phospho-alpha-D-ribose 1-diphosphate; Carbamoyl phosphate; Thymine; Thymidine; 3-Oxopropanoate; dCMP; Orotate; Uridine; (S)-Dihydroorotate; dTDP; dTMP; dUMP; Cytosine; Malonate; 5,6-Dihydrouracil; N-Carbamoyl-L-aspartate; dCTP; dTTP; dUTP; Cytidine; Deoxyuridine; 2-Deoxy-D-ribose 1-phosphate; dCDP; Barbiturate; Deoxycytidine; 3',5'-Cyclic CMP; 3-Hydroxypropanoate; Orotidine 5'-phosphate; Pseudouridine 5'-phosphate; (R)-3-Amino-2-methylpropanoate; dUDP; 3'-UMP; Carbamate; Pseudouridine; Methylmalonate; 2',3'-Cyclic CMP; 2',3'-Cyclic UMP; 5-Methylcytosine; 3-Ureidopropionate; 5-Hydroxymethyldeoxycytidylate; 5-Methylbarbiturate; 3'-CMP; P1,P4-Bis(5'-uridyl) tetraphosphate; 2'-Deoxy-5-hydroxymethylcytidine-5'-diphosphate; 2'-Deoxy-5-hydroxymethylcytidine-5'-triphosphate; 3-Oxo-3-ureidopropanoate; (Z)-3-Ureidoacrylate peracid; (Z)-3-Peroxyaminoacrylate; Aminoacrylate; Ureidoacrylate; 3-Oxo-3-ureidoisobutyrate; (R)-5,6-Dihydrothymine; (R)-3-Ureidoisobutyrate; 3',5'-Cyclic UMP

This pathway is Pyrimidine metabolism - Numida meleagris (helmeted guineafowl).
KEGG pathway nmel00240
Class: Metabolism > Nucleotide metabolism

Modules complete in this genome
  Pyrimidine degradation, uracil => beta-alanine, thymine => 3-aminoisobutanoate (M00046)
  Pyrimidine ribonucleotide biosynthesis, UMP => UDP/UTP,CDP/CTP (M00052)
  Deoxyribonucleotide biosynthesis, ADP/GDP/CDP/UDP => dATP/dGTP/dCTP/dUTP (M00053)
  Pyrimidine deoxyribonucleotide biosynthesis, UDP => dTTP (M00938)

Related pathways
  Pentose phosphate pathway; Arginine biosynthesis; Alanine, aspartate and glutamate metabolism; Valine, leucine and isoleucine degradation; beta-Alanine metabolism
